# Histidine metabolism - Selenomonas dianae
KEGG pathway sdia00340
Organism: Selenomonas dianae (Prokaryotes > Bacteria > other Bacillota > Selenomonas)
The steps and any description are KEGG's general ones. This genome's genes are matched to them by orthology.
Class: Metabolism > Amino acid metabolism

Histidine biosynthesis, PRPP => histidine (module M00026, complete in this genome)
1. 5-Phospho-alpha-D-ribose 1-diphosphate <=> 1-(5-Phospho-D-ribosyl)-ATP. 1-(5-Phospho-D-ribosyl)-ATP + Diphosphate <=> ATP + 5-Phospho-alpha-D-ribose 1-diphosphate (R01071, EC 2.4.2.17). Catalysed by ATP phosphoribosyltransferase: hisG (QU667_05550); ATP phosphoribosyltransferase regulatory subunit: hisZ (QU667_05565).
2. 1-(5-Phospho-D-ribosyl)-ATP => Phosphoribosyl-AMP. 1-(5-Phospho-D-ribosyl)-ATP + H2O <=> Phosphoribosyl-AMP + Diphosphate (R04035, EC 3.6.1.31). Catalysed by phosphoribosyl-AMP cyclohydrolase / phosphoribosyl-ATP pyrophosphohydrolase: hisIE (QU667_05515).
3. Phosphoribosyl-AMP => 5-(5-Phospho-D-ribosylaminoformimino)-1-(5-phosphoribosyl)-imidazole-4-carboxamide. Phosphoribosyl-AMP + H2O <=> 5-(5-Phospho-D-ribosylaminoformimino)-1-(5-phosphoribosyl)-imidazole-4-carboxamide (R04037, EC 3.5.4.19). Catalysed by phosphoribosyl-AMP cyclohydrolase / phosphoribosyl-ATP pyrophosphohydrolase: hisIE.
4. 5-(5-Phospho-D-ribosylaminoformimino)-1-(5-phosphoribosyl)-imidazole-4-carboxamide <=> N-(5'-Phospho-D-1'-ribulosylformimino)-5-amino-1-(5''-phospho-D-ribosyl)-4-imidazolecarboxamide (R04640, EC 5.3.1.16). Catalysed by phosphoribosylformimino-5-aminoimidazole carboxamide ribotide isomerase: hisA (QU667_05525).
5. N-(5'-Phospho-D-1'-ribulosylformimino)-5-amino-1-(5''-phospho-D-ribosyl)-4-imidazolecarboxamide => D-erythro-1-(Imidazol-4-yl)glycerol 3-phosphate. N-(5'-Phospho-D-1'-ribulosylformimino)-5-amino-1-(5''-phospho-D-ribosyl)-4-imidazolecarboxamide + L-Glutamine <=> D-erythro-1-(Imidazol-4-yl)glycerol 3-phosphate + 1-(5'-Phosphoribosyl)-5-amino-4-imidazolecarboxamide + L-Glutamate (R04558, EC 4.3.2.10). Catalysed by imidazole glycerol-phosphate synthase subunit HisF: hisF (QU667_05520); imidazole glycerol-phosphate synthase subunit HisH: hisH (QU667_05530).
6. D-erythro-1-(Imidazol-4-yl)glycerol 3-phosphate => 3-(Imidazol-4-yl)-2-oxopropyl phosphate. D-erythro-1-(Imidazol-4-yl)glycerol 3-phosphate <=> 3-(Imidazol-4-yl)-2-oxopropyl phosphate + H2O (R03457, EC 4.2.1.19). Catalysed by imidazoleglycerol-phosphate dehydratase: hisB (QU667_05535).
7. 3-(Imidazol-4-yl)-2-oxopropyl phosphate <=> L-Histidinol phosphate. L-Histidinol phosphate + 2-Oxoglutarate <=> 3-(Imidazol-4-yl)-2-oxopropyl phosphate + L-Glutamate (R03243, EC 2.6.1.9). Catalysed by histidinol-phosphate aminotransferase: hisC (QU667_05540).
8. L-Histidinol phosphate => L-Histidinol. L-Histidinol phosphate + H2O <=> L-Histidinol + Orthophosphate (R03013, EC 3.1.3.15). Catalysed by histidinol-phosphatase (PHP family): QU667_02400, QU667_09505.
9. L-Histidinol => L-Histidinal. L-Histidinol + NAD+ <=> L-Histidinal + NADH + H+ (R03012, EC 1.1.1.23). Catalysed by histidinol dehydrogenase: hisD (QU667_05545).
10. L-Histidinal => L-Histidine. L-Histidinal + H2O + NAD+ <=> L-Histidine + NADH + H+ (R01163, EC 1.1.1.23). Catalysed by histidinol dehydrogenase: hisD.

Modules complete in this genome
- Histidine biosynthesis, PRPP => histidine (M00026)
